Path2Models BMID000000140797: Biosynthesis of ansamycins
Organism: Brucella canis (strain ATCC 23365 / NCTC 10854)
1 reaction and 1 gene.
The model assigns no subsystems; reactions are grouped by the KEGG pathway of their KEGG reaction, so a group may be only a fragment of its pathway. Arrows are two-way because the pipeline did not curate directions.

1. sedoheptulose-7-phosphate:D-glyceraldehyde-3-phosphate glycolaldehydetransferase (MNXR60191_i), EC 2.2.1.-, 2.2.1.1
   sedoheptulose 7-phosphate(2-) + 1-deoxy-1-imino-D-erythrose 4-phosphate <-> 3-amino-3-deoxy-D-fructose 6-phosphate + D-ribose 5-phosphate  (intracellular)
   Genes: tkt